Riboflavin biosynthesis in Promineifilum breve (SeqCode)

Class: Cofactor biosynthesis. Proteins placed by automatic annotation (unreviewed entries).

Sub-pathway: 5-amino-6-(D-ribitylamino)uracil from GTP
Step 1 of 4: GTP cyclohydrolase II (EC 3.5.4.25). Genes: ribA (CFX0092_A2900, A0A160T6A3)
  GTP + 4 H2O = 2,5-diamino-6-hydroxy-4-(5-phosphoribosylamino)-pyrimidine + formate + 2 phosphate + 3 H(+) [RHEA:23704]
